UDP-alpha-D-xylose biosynthesis in Magnetospirillum molischianum DSM 120

Class: Nucleotide-sugar biosynthesis. Proteins placed by automatic annotation (unreviewed entries).

Other members. Genes: PHAMO_300014 (H8FUI3)
